Solyc10g005010.2 targets
Solanum lycopersicum, PlantRegMap

Method: promoter motif matches that lie in conserved elements or pass the FunTFBS conservation filter

Targets with a functional binding site (FunTFBS) (9):
Solyc03g114700.1, Solyc02g091060.1, Solyc10g081930.1, Solyc03g114400.2, Solyc02g072540.2, Solyc07g021700.2, Solyc08g016510.2, Solyc02g076700.1, Solyc06g082120.2

Targets with a motif in a conserved element (78):
CPI, CZFP1, Dem2, SAP11, Solyc00g020940.1, Solyc00g112180.1, Solyc01g068490.2, Solyc01g087060.2, Solyc01g089900.2, Solyc01g090870.1, Solyc01g094150.2, Solyc01g100530.2, Solyc01g109230.2, Solyc02g077610.2, Solyc02g083600.2, Solyc02g085260.1, Solyc02g085600.1, Solyc02g086620.2, Solyc02g089420.1, Solyc02g093110.2, Solyc02g093420.2, Solyc03g005890.1, Solyc03g007430.2, Solyc03g013500.1, Solyc03g033730.1,
Solyc03g053080.1, Solyc03g079910.2, Solyc03g083060.2, Solyc03g115490.1, Solyc03g115770.2, Solyc03g120310.2, Solyc04g007510.2, Solyc04g011610.1, Solyc04g045340.2, Solyc04g054760.2, Solyc04g074080.2, Solyc04g074490.2, Solyc04g079590.2, Solyc04g082960.1, Solyc05g006050.2, Solyc05g010160.2, Solyc05g024180.2, Solyc05g025590.2, Solyc06g011480.1, Solyc06g043000.1, Solyc06g053750.2, Solyc06g060300.1, Solyc06g072690.1, Solyc06g082660.2, Solyc07g005840.2,
Solyc07g049360.2, Solyc07g053840.1, Solyc07g066290.2, Solyc08g044250.1, Solyc08g062500.2, Solyc08g066160.2, Solyc08g068070.2, Solyc08g078140.2, Solyc08g078270.2, Solyc08g079530.2, Solyc08g080320.2, Solyc09g011160.2, Solyc09g075560.1, Solyc09g075970.2, Solyc10g044780.1, Solyc10g081950.1, Solyc10g085130.1, Solyc11g010200.1, Solyc11g012670.1, Solyc11g043000.1, Solyc11g043090.1, Solyc11g069700.1, Solyc11g069840.1, Solyc12g027880.1, Solyc12g056260.1,
Solyc12g099470.1, tft8, wee1
